Trehalose biosynthesis in Micromonospora polyrhachis

Class: Glycan biosynthesis. Proteins placed by automatic annotation (unreviewed entries).

Member: trehalose-phosphatase (EC 3.1.3.12). Genes: FHR38_003731 (A0A7W7SS89)
  alpha,alpha-trehalose 6-phosphate + H2O = alpha,alpha-trehalose + phosphate [RHEA:23420]
